# Lysine biosynthesis - Chlamydia poikilotherma
KEGG pathway chla00300
Organism: Chlamydia poikilotherma (Prokaryotes > Bacteria > Chlamydiota > Chlamydia)
Derived from the reference map by orthology, which does not show that the pathway is active here.
Class: Metabolism > Amino acid metabolism

[Lysine biosynthesis, DAP aminotransferase pathway, aspartate => lysine (module M00527, partly present)]
1. L-Aspartate => 4-Phospho-L-aspartate. ATP + L-Aspartate <=> ADP + 4-Phospho-L-aspartate (R00480, EC 2.7.2.4). Catalysed by aspartate kinase: lysC (C834K_0735).
2. 4-Phospho-L-aspartate => L-Aspartate 4-semialdehyde. L-Aspartate 4-semialdehyde + Orthophosphate + NADP+ <=> 4-Phospho-L-aspartate + NADPH + H+ (R02291, EC 1.2.1.11). Catalysed by aspartate-semialdehyde dehydrogenase: asd2 (C834K_0736).
3. L-Aspartate 4-semialdehyde => (2S,4S)-4-Hydroxy-2,3,4,5-tetrahydrodipicolinate. L-Aspartate 4-semialdehyde + Pyruvate <=> (2S,4S)-4-Hydroxy-2,3,4,5-tetrahydrodipicolinate + H2O (R10147, EC 4.3.3.7). Catalysed by 4-hydroxy-tetrahydrodipicolinate synthase: dapA (C834K_0734).
4. (2S,4S)-4-Hydroxy-2,3,4,5-tetrahydrodipicolinate => 2,3,4,5-Tetrahydrodipicolinate. 2,3,4,5-Tetrahydrodipicolinate + NAD+ + H2O <=> (2S,4S)-4-Hydroxy-2,3,4,5-tetrahydrodipicolinate + NADH + H+ (R04198, EC 1.17.1.8). Catalysed by 4-hydroxy-tetrahydrodipicolinate reductase: dapB (C834K_0737). Alternatively: 2,3,4,5-Tetrahydrodipicolinate + NADP+ + H2O <=> (2S,4S)-4-Hydroxy-2,3,4,5-tetrahydrodipicolinate + NADPH + H+ (R04199, EC 1.17.1.8). Catalysed by 4-hydroxy-tetrahydrodipicolinate reductase: dapB.
5. 2,3,4,5-Tetrahydrodipicolinate <=> LL-2,6-Diaminoheptanedioate. LL-2,6-Diaminoheptanedioate + 2-Oxoglutarate <=> 2,3,4,5-Tetrahydrodipicolinate + L-Glutamate + H2O (R07613, EC 2.6.1.83). Catalysed by LL-diaminopimelate aminotransferase: dapL (C834K_0268).
6. LL-2,6-Diaminoheptanedioate <=> meso-2,6-Diaminoheptanedioate (R02735, EC 5.1.1.7). Catalysed by diaminopimelate epimerase: dapF (C834K_0245).
7. meso-2,6-Diaminoheptanedioate => L-Lysine. Reaction R00451. No gene is listed for this step.

[Further reactions]
* meso-2,6-Diaminoheptanedioate => UDP-N-acetylmuramoyl-L-alanyl-gamma-D-glutamyl-meso-2,6-diaminopimelate. ATP + UDP-N-acetylmuramoyl-L-alanyl-D-glutamate + meso-2,6-Diaminoheptanedioate <=> ADP + Orthophosphate + UDP-N-acetylmuramoyl-L-alanyl-gamma-D-glutamyl-meso-2,6-diaminopimelate (R02788, EC 6.3.2.13). Catalysed by UDP-N-acetylmuramoyl-L-alanyl-D-glutamate--2,6-diaminopimelate ligase: murE (C834K_0397).
* UDP-N-acetylmuramoyl-L-alanyl-gamma-D-glutamyl-meso-2,6-diaminopimelate => UDP-N-acetylmuramoyl-L-alanyl-D-glutamyl-6-carboxy-L-lysyl-D-alanyl-D-alanine. ATP + UDP-N-acetylmuramoyl-L-alanyl-gamma-D-glutamyl-meso-2,6-diaminopimelate + D-Alanyl-D-alanine <=> ADP + Orthophosphate + UDP-N-acetylmuramoyl-L-alanyl-D-glutamyl-6-carboxy-L-lysyl-D-alanyl-D-alanine (R04617, EC 6.3.2.10). Catalysed by UDP-N-acetylmuramoyl-tripeptide--D-alanyl-D-alanine ligase: murF (C834K_0889).
